Renin secretion - Enhydra lutris kenyoni (northern sea otter)
KEGG pathway elk04924
Organism: Enhydra lutris kenyoni (northern sea otter) (Eukaryotes > Animals > Mammals > Carnivora)
Derived from the reference map by orthology, which does not show that the pathway is active here.
Class: Organismal Systems > Endocrine system

Interactions and regulation (reference wiring, genes placed by orthology):
Key: -> activation, -| inhibition, => induced expression, =| repressed expression, --- binding, -+- dissociation, ..> indirect effect, -/- lost interaction, ... state change.
L-Adrenaline -> 111145258 [ADRB1]/111140999 [ADRB2]/111144584 [ADRB3]
111145258 [ADRB1]/111140999 [ADRB2]/111144584 [ADRB3] -> 111141312 [GNAS]/111141614 [GNAS]
111141312 [GNAS]/111141614 [GNAS] -> 111155044 [ADCY5]/111157825 [ADCY6]
111155044 [ADCY5]/111157825 [ADCY6] -> 3',5'-Cyclic AMP
3',5'-Cyclic AMP -> 111143399 [PKA]/111162516 [PKA]
111143399 [PKA]/111162516 [PKA] -> 111147575 [CREB1]; KCNMA1
111147575 [CREB1] => 111151146 [REN]
L-Noradrenaline -> 111145258 [ADRB1]/111140999 [ADRB2]/111144584 [ADRB3]
Prostaglandin E2 -> 111140622 [PTGER2]/111140991 [PTGER4]
111140622 [PTGER2]/111140991 [PTGER4] -> 111141312 [GNAS]/111141614 [GNAS]
Adenosine -> 111151074 [ADORA1]
111151074 [ADORA1] -> GNAI3/111143783 [GNAI]/111155312 [GNAI]
GNAI3/111143783 [GNAI]/111155312 [GNAI] -| 111155044 [ADCY5]/111157825 [ADCY6]
111142372 [ADCYAP] -> 111147323 [ADCYAP1R1]
111147323 [ADCYAP1R1] -> 111141312 [GNAS]/111141614 [GNAS]
111147371 [AQP1] -> 111140622 [PTGER2]/111140991 [PTGER4] (indirect effect)
Calcium cation -| 111155044 [ADCY5]/111157825 [ADCY6]
111156738 [EDN1]/111143589 [EDN2]/111141916 [EDN3] -> 111156746 [EDNRA]
111156746 [EDNRA] -> 111153498 [GNAQ]
111156746 [EDNRA] -| KCNJ2
111153498 [GNAQ] -> 111141432 [PLCB] group (111141432 [PLCB], 111141620 [PLCB], 111150005 [PLCB], 111162302 [PLCB])
111141432 [PLCB] group -> D-myo-Inositol 1,4,5-trisphosphate
D-myo-Inositol 1,4,5-trisphosphate -> ITPR1/ITPR2/ITPR3
111150851 [AGTR1] -> Angiotensin II
111150851 [AGTR1] -> 111153498 [GNAQ]
Calcium cation -> PDE1A/PDE1C/PDE1B; 111148494 [CALM] group (111148494 [CALM], 111153268 [CALM], 111154855 [CALM], 111155835 [CALM], 111158594 [CALM], 111158606 [CALM], 111160633 [CALM])
111148494 [CALM] group -> PPP3CA group (PPP3CA, 111144797 [PPP3C], 111154144 [PPP3C], 111146053 [PPP3R], 111148007 [PPP3R])
Nitric oxide -> GUCY1A1 group (GUCY1A1, GUCY1B1, 111153821 [GUCY1A], 111147095 [GUCY1B])
GUCY1A1 group -> 3',5'-Cyclic GMP
3',5'-Cyclic GMP -| PDE3A/PDE3B
111154752 [NPPA] -> 111138909 [NPR1]
111138909 [NPR1] -> 3',5'-Cyclic GMP

Genes:
111158152: angiotensin-converting enzyme isoform X1 [K01283; EC 3.4.15.1]
111158167: LOW QUALITY PROTEIN: angiotensin-converting enzyme [K01283; EC 3.4.15.1]
111154231: cathepsin B [K01363; EC 3.4.22.1]
111151146: renin [K01380; EC 3.4.23.15]
111148494: calmodulin-1 isoform X1 [K02183]
111153268: calmodulin-like protein 4 isoform X1 [K02183]
111154855: calmodulin-like protein 6 [K02183]
111155835: calmodulin-2 [K02183]
111158594: calmodulin-like [K02183]
111158606: calmodulin-like protein 3 [K02183]
111160633: calmodulin-3 [K02183]
111145258: adrenergic receptor beta-1 [K04141]
111140999: adrenergic receptor beta-2 [K04142]
111144584: LOW QUALITY PROTEIN: beta-3 adrenergic receptor-like [K04143]
111150851: angiotensin II receptor type 1 [K04166]
111156746: endothelin receptor type A [K04197]
111140622: prostaglandin E receptor 2 [K04259]
111140991: prostaglandin E receptor 4 [K04261]
111151074: adenosine receptor A1 [K04265]
111143399: cAMP-dependent protein kinase catalytic subunit beta isoform X1 [K04345; EC 2.7.11.11]
111162516: cAMP-dependent protein kinase catalytic subunit alpha isoform X1 [K04345; EC 2.7.11.11]
111144797: serine/threonine-protein phosphatase 2B catalytic subunit beta isoform isoform X1 [K04348; EC 3.1.3.16]
111154144: serine/threonine-protein phosphatase 2B catalytic subunit gamma isoform isoform X1 [K04348; EC 3.1.3.16]
PPP3CA (111154566): serine/threonine-protein phosphatase 2B catalytic subunit alpha isoform isoform X1 [K04348; EC 3.1.3.16]
111147323: pituitary adenylate cyclase-activating polypeptide type I receptor [K04587]
GNAI3 (111143343): guanine nucleotide-binding protein G(k) subunit alpha [K04630]
111143783: guanine nucleotide-binding protein G(i) subunit alpha-2 [K04630]
111155312: guanine nucleotide-binding protein G(i) subunit alpha-1 [K04630]
111141312: neuroendocrine secretory protein 55 [K04632]
111141614: LOW QUALITY PROTEIN: guanine nucleotide-binding protein G(s) subunit alpha isoforms XLas [K04632]
111153498: guanine nucleotide-binding protein G(q) subunit alpha [K04634]
111159674: voltage-dependent calcium channel L type alpha-1C [K04850]
111143738: voltage-dependent calcium channel L type alpha-1D [K04851]
111150407: voltage-dependent calcium channel L type alpha-1F [K04853]
111150995: voltage-dependent calcium channel L type alpha-1S [K04857]
KCNMA1 (111144685): potassium large conductance calcium-activated channel subfamily M alpha member 1 [K04936]
ITPR1 (111144005): inositol 1,4,5-triphosphate receptor type 1 [K04958]
ITPR2 (111159979): inositol 1,4,5-triphosphate receptor type 2 [K04959]
ITPR3 (111152507): inositol 1,4,5-triphosphate receptor type 3 [K04960]
KCNJ2 (111158151): inward rectifier potassium channel 2 [K04996]
111143365: calcium-activated chloride channel regulator 1 [K05027]
111143553: calcium-activated chloride channel regulator 2 [K05028]
111141916: endothelin-3 [K05227]
111142372: pituitary adenylate cyclase-activating polypeptide [K05262]
111141432: 1-phosphatidylinositol 4,5-bisphosphate phosphodiesterase beta-1 [K05858; EC 3.1.4.11]
111141620: 1-phosphatidylinositol 4,5-bisphosphate phosphodiesterase beta-4 isoform X1 [K05858; EC 3.1.4.11]
111150005: 1-phosphatidylinositol 4,5-bisphosphate phosphodiesterase beta-3 isoform X1 [K05858; EC 3.1.4.11]
111162302: 1-phosphatidylinositol 4,5-bisphosphate phosphodiesterase beta-2 isoform X1 [K05858; EC 3.1.4.11]
111147575: cyclic AMP-responsive element-binding protein 1 [K05870]
111146053: serine/threonine-protein phosphatase 2B regulatory subunit [K06268]
111148007: serine/threonine-protein phosphatase 2B regulatory subunit [K06268]
111155044: adenylate cyclase type 5 [K08045; EC 4.6.1.1]
111157825: adenylate cyclase type 6 [K08046; EC 4.6.1.1]
111160516: angiotensinogen [K09821]
111147371: aquaporin-1 [K09864]
111153821: LOW QUALITY PROTEIN: guanylate cyclase soluble subunit alpha-2 [K12318; EC 4.6.1.2]
GUCY1A1 (111155838): guanylate cyclase soluble subunit alpha-3 [K12318; EC 4.6.1.2]
111147095: LOW QUALITY PROTEIN: guanylate cyclase soluble subunit beta-2-like [K12319; EC 4.6.1.2]
GUCY1B1 (111154115): guanylate cyclase soluble subunit beta-1 [K12319; EC 4.6.1.2]
111138909: atrial natriuretic peptide receptor 1 [K12323; EC 4.6.1.2]
111154752: natriuretic peptides A [K12334]
PDE3B (111159494): cGMP-inhibited 3',5'-cyclic phosphodiesterase B [K13296; EC 3.1.4.17]
PDE1A (111143001): calcium/calmodulin-dependent 3',5'-cyclic nucleotide phosphodiesterase 1A isoform X1 [K13755; EC 3.1.4.17]
PDE1C (111147299): calcium/calmodulin-dependent 3',5'-cyclic nucleotide phosphodiesterase 1C isoform X1 [K13755; EC 3.1.4.17]
PDE1B (111157862): calcium/calmodulin-dependent 3',5'-cyclic nucleotide phosphodiesterase 1B [K13755; EC 3.1.4.17]
111156453: calcium release-activated calcium channel protein 1 [K16056]
111156738: endothelin-1 [K16366]
111143589: endothelin-2 [K16367]
PDE3A (111142110): LOW QUALITY PROTEIN: cGMP-inhibited 3',5'-cyclic phosphodiesterase A [K19021; EC 3.1.4.17]
PRKG2 (111149130): cGMP-dependent protein kinase 2 isoform X1 [K19477; EC 2.7.11.12]
